A KEGG organism pathway
Organism: Monopterus albus (swamp eel) (Eukaryotes > Animals > Fishes > other Teleostei)
Genes are placed on KEGG's reference pathway by orthology. The organism may not use every step.

## Reactions
* Malonyl-[acp] methyl ester => 3-Ketoglutaryl-[acp] methyl ester. Malonyl-[acp] methyl ester + Malonyl-[acyl-carrier protein] <=> 3-Ketoglutaryl-[acp] methyl ester + CO2 + Acyl-carrier protein (R10115, EC 2.3.1.179). Catalysed by 3-oxoacyl-[acyl-carrier-protein] synthase II: oxsm (109972159).
* Glutaryl-[acp] methyl ester => 3-Ketopimeloyl-[acp] methyl ester. Glutaryl-[acp] methyl ester + Malonyl-[acyl-carrier protein] <=> 3-Ketopimeloyl-[acp] methyl ester + CO2 + Acyl-carrier protein (R10119, EC 2.3.1.179). Catalysed by 3-oxoacyl-[acyl-carrier-protein] synthase II: oxsm.
* Biotin => Biotinyl-5'-AMP. ATP + Biotin <=> Diphosphate + Biotinyl-5'-AMP (R01074, EC 6.3.4.10, 6.3.4.11, 6.3.4.15, 6.3.4.9). Catalysed by biotin---protein ligase: hlcs (109972019).
* Biotinyl-5'-AMP => Holo-[carboxylase]. Biotinyl-5'-AMP + Apo-[carboxylase] <=> AMP + Holo-[carboxylase] (R05145, EC 6.3.4.10, 6.3.4.11, 6.3.4.15, 6.3.4.9). Catalysed by biotin---protein ligase: hlcs.
* Biocytin => L-Lysine + Biotin. Biocytin + H2O <=> Biotin + L-Lysine (R01077, EC 3.5.1.12). Catalysed by biotinidase: btd (109968104).

The pathway described above: Biotin metabolism - Monopterus albus (swamp eel)
KEGG pathway malb00780
Class: Metabolism > Metabolism of cofactors and vitamins

Biotin (vitamin H or vitamin B7) is the essential cofactor of biotin-dependent carboxylases, such as pyruvate carboxylase and acetyl-CoA carboxylase. Mammals cannot synthesize biotin, while in bacteria, fungi, and plants it is synthesized from pimelate thioester through different pathways. In E. coli and many organisms, pimelate thioester is derived from malonyl-ACP. The pathway starts with the methylation to malonyl-ACP methyl ester, followed by the fatty acid chain elongation cycle to form pimeloyl-ACP methyl ester, which is then demethylated to form pimeloyl-ACP. Pimeloyl-ACP is converted to biotin through the final four steps in the biotin bicyclic ring assembly, which are conserved among biotin-producing organisms. In B. subtilis, biotin is derived from pimeloyl-ACP formed by oxidative cleavage of long-chain acyl-ACPs. Some bacteria synthesize biotin from pimeloyl-CoA derived from pimelate. Biotin is covalently attached to biotin-dependent carboxylase by biotin protein ligase, also known as holocarboxylase synthase in mammals, to form an active holocarboxylase. After degradation of the biotinylated carboxylase into biocytin, it is further degraded by biotinidase to release free biotin, which is recycled in holocarboxylase synthesis. Biotin is catabolized by beta-oxidation of the valeric acid side chain or oxidation of sulfur in the heterocyclic ring.
